EMBL GEMs Pantoea alhagi LTYR 11Z: Arginine and proline metabolism
Organism: Pantoea alhagi LTYR 11Z
40 reactions and 41 genes.
The model file names no subsystems; reactions are grouped by the subsystem or pathway that their identifiers have in BiGG, VMH, KEGG or MetaCyc, so a group may be only a fragment of its pathway.

1. Acetylornithine deacetylase, EC 3.5.1.16
   N2-Acetyl-L-ornithine + H2O => Acetate + Ornithine  (cytosol)
   Genes: WP_085069386.1

2. Ornithine carbamoyltransferase, EC 2.1.3.3
   Carbamoyl phosphate + Ornithine <=> L-Citrulline + H+ + Phosphate  (cytosol)
   Genes: WP_085068250.1

3. Argininosuccinate synthase, EC 6.3.4.5
   L-Aspartate + ATP + L-Citrulline => AMP + N(omega)-(L-Arginino)succinate + H+ + Diphosphate  (cytosol)
   Genes: WP_085069393.1 or WP_085069395.1

4. Argininosuccinate lyase, EC 4.3.2.1
   N(omega)-(L-Arginino)succinate <=> L-Arginine + Fumarate  (cytosol)
   Genes: WP_085069395.1

5. Arginine decarboxylase, EC 4.1.1.19
   L-Arginine + H+ => Agmatine + CO2  (cytosol)
   Genes: WP_085070213.1

6. Agmatinase, EC 3.5.3.11
   Agmatine + H2O => Putrescine + Urea  (cytosol)
   Genes: WP_085070214.1

7. Spermidine synthase, EC 2.5.1.16
   S-Adenosylmethioninamine + Putrescine => 5-Methylthioadenosine + H+ + Spermidine  (cytosol)
   Genes: WP_085067959.1

8. Methylthioadenosine nucleosidase, EC 3.2.2.9
   5-Methylthioadenosine + H2O => 5-Methylthio-D-ribose + Adenine  (cytosol)
   Genes: WP_085067929.1

9. 5-methylthioribose kinase, EC 2.7.1.100
   5-Methylthio-D-ribose + ATP => ADP + H+ + 5-Methylthio-5-deoxy-D-ribose 1-phosphate  (cytosol)
   Genes: WP_085067852.1

10. 5-methylthioribose-1-phosphate isomerase, EC 5.3.1.23
   5-Methylthio-5-deoxy-D-ribose 1-phosphate <=> 5-Methylthio-5-deoxy-D-ribulose 1-phosphate  (cytosol)
   Genes: WP_085067853.1

11. 5-Methylthio-5-deoxy-D-ribulose 1-phosphate dehydratase, EC 4.2.1.109
   5-Methylthio-5-deoxy-D-ribulose 1-phosphate => H2O + 2,3-diketo-5-methylthio-1-phosphopentane  (cytosol)
   Genes: WP_085067856.1

12. 2,3-diketo-5-methylthio-1-phosphopentane degradation reaction
   H2O + O2 + 2,3-diketo-5-methylthio-1-phosphopentane => Formate + 2 H+ + Phosphate + 2-keto-4-methylthiobutyrate  (cytosol)

13. 2-keto-4-methylthiobutyrate transamination, EC 2.6.1.5, 2.6.1.57
   L-Glutamate + 2-keto-4-methylthiobutyrate => 2-Oxoglutarate + L-Methionine  (cytosol)
   Genes: WP_085067474.1 or WP_085069663.1

14. 4-aminobutyrate transaminase, EC 2.6.1.19
   4-Aminobutanoate + 2-Oxoglutarate => L-Glutamate + Succinic semialdehyde  (cytosol)
   Genes: WP_085071208.1 or WP_085072286.1

15. N-acetylglutamate synthase, EC 2.3.1.1
   Acetyl-CoA + L-Glutamate => N-Acetyl-L-glutamate + CoA + H+  (cytosol)
   Genes: WP_085070352.1

16. Acetylglutamate kinase, EC 2.7.2.8
   N-Acetyl-L-glutamate + ATP => N-Acetyl-L-glutamyl 5-phosphate + ADP  (cytosol)
   Genes: WP_085069390.1

17. N-acetyl-g-glutamyl-phosphate reductase, EC 1.2.1.38
   N-Acetyl-L-glutamate 5-semialdehyde + NADP+ + Phosphate <=> N-Acetyl-L-glutamyl 5-phosphate + H+ + NADPH  (cytosol)
   Genes: WP_085069388.1

18. Acetylornithine transaminase, EC 2.6.1.11
   N2-Acetyl-L-ornithine + 2-Oxoglutarate <=> N-Acetyl-L-glutamate 5-semialdehyde + L-Glutamate  (cytosol)
   Genes: WP_085068523.1 or WP_085071877.1

19. N-acetylornithine deacetylase
   N-Acetyl-L-glutamate 5-semialdehyde + H2O => Acetate + L-Glutamate 5-semialdehyde  (cytosol)
   Genes: WP_085069386.1

20. L-glutamate 5-semialdehyde dehydratase (spontaneous)
   L-Glutamate 5-semialdehyde => 1-Pyrroline-5-carboxylate + H+ + H2O  (cytosol)
   Genes: none (spontaneous)

21. 1-pyrroline-5-carboxylate dehydrogenase, EC 1.5.1.12
   1-Pyrroline-5-carboxylate + 2 H2O + NAD+ => L-Glutamate + H+ + NADH  (cytosol)
   Genes: WP_085071403.1

22. Glutamate 5-kinase, EC 2.7.2.11
   ATP + L-Glutamate => ADP + L-Glutamate 5-phosphate  (cytosol)
   Genes: WP_085067839.1

23. Glutamate-5-semialdehyde dehydrogenase, EC 1.2.1.41
   L-Glutamate 5-phosphate + H+ + NADPH => L-Glutamate 5-semialdehyde + NADP+ + Phosphate  (cytosol)
   Genes: WP_085067838.1

24. Pyrroline-5-carboxylate reductase, EC 1.5.1.2
   1-Pyrroline-5-carboxylate + 2 H+ + NADPH => NADP+ + L-Proline  (cytosol)
   Genes: WP_085072211.1

25. Proline dehydrogenase, EC 1.5.99.8
   FAD + L-Proline => 1-Pyrroline-5-carboxylate + FADH2 + H+  (cytosol)
   Genes: WP_085071403.1

26. Succinate-semialdehyde dehydrogenase (NAD), EC 1.2.1.24
   H2O + NAD+ + Succinic semialdehyde => 2 H+ + NADH + Succinate  (cytosol)
   Genes: WP_085067775.1 or WP_085068375.1 or WP_085072178.1

27. Succinate-semialdehyde dehydrogenase (NADP), EC 1.2.1.79
   H2O + NADP+ + Succinic semialdehyde => 2 H+ + NADPH + Succinate  (cytosol)
   Genes: WP_085067775.1 or WP_085068375.1 or WP_085072178.1

28. Succinylornithine transaminase, EC 2.6.1.81
   2-Oxoglutarate + N2-Succinyl-L-ornithine => L-Glutamate + N2-Succinyl-L-glutamate 5-semialdehyde  (cytosol)
   Genes: WP_085068523.1 or WP_085071874.1 or WP_085071877.1

29. Succinylglutamic semialdehyde dehydrogenase, EC 1.2.1.71
   H2O + NAD+ + N2-Succinyl-L-glutamate 5-semialdehyde => 2 H+ + NADH + N2-Succinyl-L-glutamate  (cytosol)
   Genes: WP_085071875.1

30. Succinylglutamate desuccinylase, EC 3.5.1.96
   H2O + N2-Succinyl-L-glutamate => L-Glutamate + Succinate  (cytosol)
   Genes: WP_085071873.1

31. Glutathionylspermidine synthetase, EC 6.3.1.8, 6.3.1.9
   ATP + Reduced glutathione + Spermidine => ADP + Glutathionylspermidine + H+ + Phosphate  (cytosol)
   Genes: WP_085070040.1

32. Glutathionylspermidine amidase, EC 3.5.1.-, 3.5.1.78
   Glutathionylspermidine + H2O => Reduced glutathione + Spermidine  (cytosol)
   Genes: WP_085070040.1

33. Arginine succinyltransferase, EC 2.3.1.109
   L-Arginine + Succinyl-CoA => CoA + H+ + N2-Succinyl-L-arginine  (cytosol)
   Genes: WP_085071876.1

34. Succinylarginine dihydrolase, EC 3.5.3.23
   2 H+ + 2 H2O + N2-Succinyl-L-arginine => CO2 + 2 Ammonium + N2-Succinyl-L-ornithine  (cytosol)
   Genes: WP_085071874.1 or WP_085071877.1

35. Ornithine cyclodeaminase, EC 4.3.1.12
   Ornithine => Ammonium + L-Proline  (cytosol)
   Genes: WP_085072373.1

36. Ornithine Decarboxylase, EC 4.1.1.17
   H+ + Ornithine => CO2 + Putrescine  (cytosol)
   Genes: WP_085070159.1

37. Adenosylmethionine decarboxylase, EC 4.1.1.50
   S-Adenosyl-L-methionine + H+ => S-Adenosylmethioninamine + CO2  (cytosol)
   Genes: WP_085067960.1

38. Aminopeptidase (pro-gly)
   H2O + L-Prolinylglycine => Glycine + L-Proline  (cytosol)
   Genes: WP_085067402.1 or WP_085067844.1 or WP_085068239.1 or WP_085070710.1

39. Arginine decarboxylase, EC 4.1.1.19
   L-Arginine + H+ => Agmatine + CO2  (periplasm)
   Genes: WP_085070213.1

40. Carbamoyl-phosphate synthase (glutamine-hydrolysing), EC 6.3.5.5
   2 ATP + L-Glutamine + H2O + Bicarbonate => 2 ADP + Carbamoyl phosphate + L-Glutamate + 2 H+ + Phosphate  (cytosol)
   Genes: WP_085068042.1 or WP_085068043.1 or (WP_085068042.1 and WP_085068043.1)

Genes: WP_085071208.1, WP_085072286.1, WP_085069390.1, WP_085070352.1, WP_085069386.1, WP_085068523.1, WP_085071877.1, WP_085067960.1, WP_085070214.1, WP_085069388.1, WP_085067402.1, WP_085067844.1, WP_085068239.1, WP_085070710.1, WP_085070213.1, WP_085069395.1, WP_085069393.1, WP_085071876.1, WP_085068042.1, WP_085068043.1, WP_085067838.1, WP_085067839.1, WP_085070040.1, WP_085067856.1, WP_085067929.1, WP_085067853.1, WP_085067852.1, WP_085068250.1, WP_085072373.1, WP_085070159.1, WP_085071403.1, WP_085072211.1, WP_085071874.1, WP_085071873.1, WP_085071875.1, WP_085067959.1, WP_085067775.1, WP_085068375.1, WP_085072178.1, WP_085067474.1, WP_085069663.1